One subsystem of Path2Models BMID000000142439, a genome-scale metabolic model of Pseudomonas poae RE*1-1-14: 17 reactions and 26 genes.
The model assigns no subsystems; reactions are grouped by the KEGG pathway of their KEGG reaction, so a group may be only a fragment of its pathway. Arrows are two-way because the pipeline did not curate directions.

reaction | equation | compartment | EC | gene rule | PMID
Acetyl-CoA:acetyl-CoA C-acetyltransferase | CoA + acetoacetyl-CoA(4-) <-> 2 acetyl-CoA(4-) | intracellular | 2.3.1.16, 2.3.1.9 | H045_RS06275 [H045_06265] or H045_RS08595 [H045_08645] or H045_RS10090 [H045_10180] or H045_RS12540 [H045_12580] or H045_RS24000 [H045_23970] | -
3-Oxopropanoate:NAD+ oxidoreductase (decarboxylating, CoA-acetylating) | CoA + 3-oxopropanoate + NAD(+) <-> NADH(2-) + CO(2) + acetyl-CoA(4-) | intracellular | 1.2.1.-, 1.2.1.18, 1.2.1.27 | H045_RS10905 [H045_11015] or H045_RS16565 [H045_16615] or H045_RS24100 [H045_24070] | -
3-Oxopropanoate:NADP+ oxidoreductase (decarboxylating, CoA-acetylating) | CO(2) + acetyl-CoA(4-) + NADPH <-> CoA + 3-oxopropanoate + NADP(+) | intracellular | 1.2.1.-, 1.2.1.18 | H045_RS10905 [H045_11015] or H045_RS16565 [H045_16615] or H045_RS24100 [H045_24070] | -
L-Alanine:3-oxopropanoate aminotransferase | 3-oxopropanoate + L-alanine zwitterion <-> beta-alanine zwitterion + pyruvate | intracellular | 2.6.1.18 | aptA [H045_24065] or H045_RS07695 [H045_07705] | -
beta-alanine:2-oxoglutarate aminotransferase | 3-oxopropanoate + L-glutamate <-> beta-alanine zwitterion + 2-oxoglutarate | intracellular | 2.6.1.19, 2.6.1.55 | H045_RS07695 [H045_07705] or aptA [H045_24065] | -
(2S,3R)-3-hydroxybutane-1,2,3-tricarboxylate pyruvate-lyase (succinate-forming) | pyruvate + succinate(2-) <-> (2S,3R)-3-hydroxybutane-1,2,3-tricarboxylate | intracellular | 4.1.3.30 | prpB [H045_14055] | -
(2S,3R)-3-Hydroxybutane-1,2,3-tricarboxylate hydro-lyase | (2S,3R)-3-hydroxybutane-1,2,3-tricarboxylate <-> (Z)-but-2-ene-1,2,3-tricarboxylate + H2O | intracellular | 4.2.1.99 | acnB [H045_09545] | -
3-oxopropanoate:NADP+ oxidoreductase (CoA-malonylating) | H(+) + malonyl-CoA(5-) + NADPH <-> CoA + 3-oxopropanoate + NADP(+) | intracellular | 1.2.1.-, 1.2.1.18, 1.2.1.75 | H045_RS10905 [H045_11015] or H045_RS16565 [H045_16615] or H045_RS24100 [H045_24070] | -
Acetyl-CoA:carbon-dioxide ligase (ADP-forming) | H(+) + malonyl-CoA(5-) + ADP + phosphate <-> acetyl-CoA(4-) + ATP + bicarbonate | intracellular | 6.4.1.2 | H045_RS03215 [H045_03240] or accD [H045_12170] or accC [H045_23870] or accB [H045_23875] or H045_RS17040 [H045_17045] | -
(S)-Methylmalonate semialdehyde:NAD+ oxidoreductase (CoA-propanoylating) | CoA + NAD(+) + (S)-methylmalonate semialdehyde <-> NADH(2-) + CO(2) + propionyl-CoA(4-) | intracellular | 1.2.1.27 | H045_RS10905 [H045_11015] or H045_RS16565 [H045_16615] or H045_RS24100 [H045_24070] | -
3-Oxopropanoate:NAD+ oxidoreductase (decarboxylating, CoA-acetylating) | H(+) + NADH(2-) + (R)-methylmalonyl-CoA(5-) <-> CoA + NAD(+) + (S)-methylmalonate semialdehyde | intracellular | 1.2.1.18 | H045_RS10905 [H045_11015] or H045_RS16565 [H045_16615] or H045_RS24100 [H045_24070] | -
propanoyl-CoA:phosphate propanoyltransferase | CoA + propanoyl phosphate <-> propionyl-CoA(4-) + phosphate | intracellular | 2.3.1.8, 2.3.1.n10 | pta [H045_00640] | -
Propionyladenylate:CoA propionyltransferase | H(+) + AMP + propionyl-CoA(4-) <-> CoA + propanoyl-AMP(1-) | intracellular | 6.2.1.1, 6.2.1.17 | H045_RS08585 [H045_08635] or acs [H045_14870] | -
ATP:propanoate adenylyltransferase | H(+) + ATP + propionate <-> diphosphate(3-) + propanoyl-AMP(1-) | intracellular | 2.8.3.1, 6.2.1.1, 6.2.1.17 | H045_RS08585 [H045_08635] or acs [H045_14870] | -
3-Hydroxypropionyl-CoA hydro-lyase | H2O + acryloyl-CoA(4-) <-> 3-hydroxypropanoyl-CoA(4-) | intracellular | 4.2.1.116, 4.2.1.17 | fadB [H045_04280] or H045_RS08605 [H045_08655] or H045_RS09865 [H045_09950] or H045_RS14290 [H045_14355] | -
Succinate:CoA ligase (ADP-forming) | ADP + phosphate + succinyl-CoA(5-) <-> CoA + succinate(2-) + ATP | intracellular | 6.2.1.4, 6.2.1.5 | sucC [H045_05330] or sucD [H045_05335] | -
Succinate:CoA ligase (GDP-forming) | H(+) + CoA + succinate(2-) + GTP <-> GDP(2-) + phosphate + succinyl-CoA(5-) | intracellular | 6.2.1.4 | sucC [H045_05330] or sucD [H045_05335] | -

Subsystem: Propanoate metabolism